xylogalacturonan biosynthesis

Organism: Zea mays CML103
Source: MaizeGDB_E2P2_CML103 E2P2 pathway table (computationally predicted pathway/genome database)

Reaction steps:
1. a homogalacturonan + UDP-α-D-xylose => a xylogalacturonan + UDP + H+ (EC 2.4.2.41; RXN-9589)
   enzyme: xylogalacturonan beta-1,3-xylosyltransferase, encoded by Zm00021ab000680, Zm00021ab002210, Zm00021ab015460, Zm00021ab015740, Zm00021ab040440, Zm00021ab041260, Zm00021ab076860, Zm00021ab084770, Zm00021ab143690, Zm00021ab143720, Zm00021ab143730, Zm00021ab144200, Zm00021ab148890, Zm00021ab151520, Zm00021ab160780, Zm00021ab165650, Zm00021ab209400, Zm00021ab237520, Zm00021ab250430, Zm00021ab299360, Zm00021ab299370, Zm00021ab306630, Zm00021ab330250, Zm00021ab340060, Zm00021ab348920, Zm00021ab370170, Zm00021ab370190, Zm00021ab371670, Zm00021ab381320, Zm00021ab401640, Zm00021ab411320, Zm00021ab412620, Zm00021ab441230

Genes (33): Zm00021ab000680, Zm00021ab002210, Zm00021ab015460, Zm00021ab015740, Zm00021ab040440, Zm00021ab041260, Zm00021ab076860, Zm00021ab084770, Zm00021ab143690, Zm00021ab143720, Zm00021ab143730, Zm00021ab144200, Zm00021ab148890, Zm00021ab151520, Zm00021ab160780, Zm00021ab165650, Zm00021ab209400, Zm00021ab237520, Zm00021ab250430, Zm00021ab299360, Zm00021ab299370, Zm00021ab306630, Zm00021ab330250, Zm00021ab340060, Zm00021ab348920, Zm00021ab370170, Zm00021ab370190, Zm00021ab371670, Zm00021ab381320, Zm00021ab401640, Zm00021ab411320, Zm00021ab412620, Zm00021ab441230

Identifier: PWY-5980
Pathway class: Primary Cell Wall; Polysaccharide Biosynthesis
Evidence in the reference record: computational

Summary (from the reference record of this pathway):
Pectin is one of the major components of the primary cell wall of plants composed of four structurally distinct poly saccharides namely homogalacturonan (HG), rhamnogalcturonan I (RG-I), rhamnogalacturonan II (RG-II) and Xylogalacturonan (XGA). Although all the four components appear to be present in all cells but their relative abundance and structural details differ between cell types and species [PMID 17827695]. Golgi vesicles are the site of pectin biosynthesis and its structural complexity indicates that a large number of enzymes must be involved in the process. Glycosyltransferases (GT) and decorating enzymes such as methyltransferases, acetyltransferases and feruloyltransferases are involved in the biosynthetic process. Evidence indicate a role for pectin in plant growth, development, morphogenesis, defense, cell adhesion, wall structure, signaling, cell expansion, wall porosity, binding of ions, growth factors and enzymes, pollen tube growth, seed hydration, leaf abscission, and fruit development [PMID 15377216][PMID 11554482]. Pectin is also used in the food and cosmetic industries. Pectin has been shown to have several positive effects on human health [PMID 17513886]. Xylogalacturonan Xylogalacturonan (XGA) is a substituted homogalacturonan (HG). In XGA, the α-1,4-linked galacturonic acid backbone is substituted at O-3 with a β linked xylose. Occasionally the xylose is further substituted at O-4 with an additional β linked xylose. The HG backbone is partially methylesterified at the C-6 carboxyl, may be O-acetylated at O-2 or O-3. Although XGA has been reported to be abundant in reproductive tissues of many plants recently also been shown to be present in vegetative tissues of Arabidopsis [PMID 17336350].
